Organism: Myotis davidii. Proteins placed by automatic annotation (unreviewed entries).

Member: protein xylosyltransferase (EC 2.4.2.26). Genes: MDA_GLEAN10012922 (L5M4P7), MDA_GLEAN10012923 (L5M6G0)
  L-seryl-[protein] + UDP-alpha-D-xylose = 3-O-(beta-D-xylosyl)-L-seryl-[protein] + UDP + H(+) [RHEA:50192]

Pathway: chondroitin sulfate biosynthesis (glycan metabolism) in Myotis davidii.
